Organism: Ornithinimicrobium pratense. Proteins placed by automatic annotation (unreviewed entries).

Sub-pathway: GMP from XMP (L-Gln route)
Step 1 of 1: GMP synthase (glutamine-hydrolyzing) (EC 6.3.5.2). Genes: guaA (FY030_10870, A0A5J6V7M8)
  XMP + L-glutamine + ATP + H2O = GMP + L-glutamate + AMP + diphosphate + 2 H(+) [RHEA:11680]

Pathway: GMP biosynthesis (purine metabolism) in Ornithinimicrobium pratense.
